A KEGG organism pathway
Organism: Shewanella maritima (Prokaryotes > Bacteria > other Gammaproteobacteria > Shewanella)
The steps and any description are KEGG's general ones. This genome's genes are matched to them by orthology.

Reactions:
* Homogentisate => 4-Maleylacetoacetate. Homogentisate + Oxygen <=> 4-Maleylacetoacetate (R02519, EC 1.13.11.5). Catalysed by homogentisate 1,2-dioxygenase: EXU30_18660.
* 4-Maleylacetoacetate <=> 4-Fumarylacetoacetate (R03181, EC 5.2.1.2). Catalysed by maleylacetoacetate isomerase: maiA (EXU30_17460).
* 4-Fumarylacetoacetate => Fumarate + Acetoacetate. Acetoacetate + Fumarate <=> 4-Fumarylacetoacetate + H2O (R01364, EC 3.7.1.2). Catalysed by fumarylacetoacetate (FAA) hydrolase: EXU30_17455.

The pathway described above: Styrene degradation - Shewanella maritima
KEGG pathway smai00643
Class: Metabolism > Xenobiotics biodegradation and metabolism
